Terpenoid backbone biosynthesis in Actinomyces hongkongensis HKU8
Subsystem of AGORA2 Actinomyces hongkongensis HKU8, a genome-scale metabolic model of Actinomyces hongkongensis HKU8, version 2.01. It holds 16 reactions and 5 genes.

- Glyceraldehyde 3-phosphate + H+ + Pyruvate -> CO2 + 1-deoxy-D-xylulose 5-phosphate in the cytosol. 1-deoxy-D-xylulose 5-phosphate synthase (EC 4.1.3.37), encoded by BH719_RS01360. MetaNetX MNXR55306.
- 1-deoxy-D-xylulose 5-phosphate + H+ + NADPH -> 2-C-methyl-D-erythritol 4-phosphate + NADP+ in the cytosol. 1-deoxy-D-xylulose reductoisomerase (EC 1.1.1.267), no gene assigned.
- 2-C-methyl-D-erythritol 4-phosphate + CTP + H+ -> 4-(cytidine 5-diphospho)-2-C-methyl-D-erythritol + Diphosphate in the cytosol. 2-C-methyl-D-erythritol 4-phosphate cytidylyltransferase (EC 2.7.7.60), encoded by BH719_RS07905. MetaNetX MNXR69431.
- 4-(cytidine 5-diphospho)-2-C-methyl-D-erythritol + ATP -> 2-phospho-4-(cytidine 5-diphospho)-2-C-methyl-D-erythritol + ADP + H+ in the cytosol. 4-(cytidine 5-diphospho)-2-C-methyl-D-erythritol kinase (EC 2.7.1.148), no gene assigned. MetaNetX MNXR1102.
- 2-phospho-4-(cytidine 5-diphospho)-2-C-methyl-D-erythritol -> 2-C-methyl-D-erythritol 2,4-cyclodiphosphate + CMP in the cytosol. 2-C-methyl-D-erythritol 2,4-cyclodiphosphate synthase (EC 4.6.1.12), encoded by BH719_RS07925. MetaNetX MNXR3474.
- 2-C-methyl-D-erythritol 2,4-cyclodiphosphate + NADH -> 1-hydroxy-2-methyl-2-(E)-butenyl 4-diphosphate + H2O + NAD+ in the cytosol. 2C-methyl-D-erythritol 2,4 cyclodiphosphate dehydratase (EC 1.17.7.1), no gene assigned. MetaNetX MNXR55700.
- 1-hydroxy-2-methyl-2-(E)-butenyl 4-diphosphate + H+ + NADH -> Dimethylallyl diphosphate + H2O + NAD+ in the cytosol. 1-hydroxy-2-methyl-2-(E)-butenyl 4-diphosphate reductase (dmpp) (EC 1.17.1.2), encoded by BH719_RS03625. MetaNetX MNXR68731.
- 1-hydroxy-2-methyl-2-(E)-butenyl 4-diphosphate + H+ + NADPH <-> Dimethylallyl diphosphate + H2O + NADP+ in the cytosol. 4-hydroxy-3-methylbut-2-enyl diphosphate reductase (NADP), reversible (EC 1.17.1.2), encoded by BH719_RS03625. MetaNetX MNXR71767.
- 1-hydroxy-2-methyl-2-(E)-butenyl 4-diphosphate + H+ + NADH -> H2O + Isopentenyl diphosphate + NAD+ in the cytosol. 1-hydroxy-2-methyl-2-(E)-butenyl 4-diphosphate reductase (ipdp) (EC 1.17.1.2), encoded by BH719_RS03625. MetaNetX MNXR55660.
- 2-trans,6-trans,10-trans-geranylgeranyl diphosphate(3-) + Isopentenyl diphosphate -> all-trans-Pentaprenyl diphosphate + Diphosphate in the cytosol. geranylgeranyltranstransferase (EC 2.5.1.81), encoded by BH719_RS08575. MetaNetX MNXR71442.
- Isopentenyl diphosphate + all-trans-Pentaprenyl diphosphate -> all-trans-Hexaprenyl diphosphate + Diphosphate in the cytosol. trans-pentaprenyltranstransferase (EC 2.5.1.90), encoded by BH719_RS08575. MetaNetX MNXR74519.
- all-trans-Hexaprenyl diphosphate + Isopentenyl diphosphate -> all-trans-Heptaprenyl diphosphate + Diphosphate in the cytosol. trans-hexaprenyltranstransferase (EC 2.5.1.30), encoded by BH719_RS08575. MetaNetX MNXR69238.
- all-trans-Heptaprenyl diphosphate + Isopentenyl diphosphate -> all-trans-Octaprenyl diphosphate + Diphosphate in the cytosol. all-trans-Heptaprenyltransferase (EC 2.5.1.90), encoded by BH719_RS08575. MetaNetX MNXR74518.
- Isopentenyl diphosphate + all-trans-Octaprenyl diphosphate -> all-trans-Nonaprenyl diphosphate; solanesyl diphosphate + Diphosphate in the cytosol. All-trans-Octaprenyltransferase, encoded by BH719_RS08575. MetaNetX MNXR75035.
- all-trans-Nonaprenyl diphosphate; solanesyl diphosphate + Isopentenyl diphosphate <-> all trans Decaprenyl diphosphate + Diphosphate in the cytosol. All-trans-Isopentyltransferase, no gene assigned. MetaNetX MNXR75538.
- 1-hydroxy-2-methyl-2-(E)-butenyl 4-diphosphate + H+ + NADPH -> H2O + Isopentenyl diphosphate + NADP+ in the cytosol. isopentenyl-diphosphateNAD(P)+ oxidoreductase (EC 1.17.1.2), encoded by BH719_RS03625. MetaNetX MNXR57060.